Organism: Avicennia marina
Source: MapMan bin assignment (PLAZA 5.0)

Poly(A)-specific ribonuclease (1):
MSTRG.13022

CCR4-NOT complex (15):
MSTRG.10390, MSTRG.10850, MSTRG.12012, MSTRG.12381, MSTRG.12617, MSTRG.17688, MSTRG.17855, MSTRG.18609, MSTRG.19919, MSTRG.20721, MSTRG.25579, MSTRG.26061, MSTRG.26613, MSTRG.27448, MSTRG.6494

MapMan bin: RNA processing > RNA surveillance > mRNA deadenylation-dependent decay > mRNA deadenylation
Identifier: 16.4.2.1
Parent bin: RNA processing > RNA surveillance > mRNA deadenylation-dependent decay
Child terms with annotated genes: RNA processing > RNA surveillance > mRNA deadenylation-dependent decay > mRNA deadenylation > poly(A)-specific ribonuclease (PARN) (1); RNA processing > RNA surveillance > mRNA deadenylation-dependent decay > mRNA deadenylation > CCR4-NOT complex (15)
